Melanin biosynthesis

Organism: Danio rerio
Source: Reactome R-DRE-5662702; GO: melanin biosynthetic process (GO:0042438)

Inferred computationally, by protein orthology, from the curated human pathway; names of forms and residue numbers follow that pathway's proteins.

PMID: 16291526, 11041366, 12950725, 3080808, 23710556, 19627559, 8302773, 24278043, 15068035, 15458368, 12950732, 14585596, 17635904, 15784302, 18435614

Parent pathway: Amino acid and derivative metabolism

Steps in order:

Step 1: Dopachrome is transformed to DHICA by DCT
Equation: Dopachrome => DHICA
Compartment: melanosome lumen
Enzyme or catalyst: DCT:2xZn2+ [melanosome membrane], dopachrome isomerase activity (EC 5.3.3.12)
Where:
  Dopachrome = L-dopachromate
  DHICA = 5,6-dihydroxyindole-2-carboxylate
  DCT:2xZn2+ = complex of DCT, 2 Zn2+
PMID: 8306979, 1537333, 8048919
Next: step 2

Step 2: TYRP1 oxidises DHICA to IQCA
Equation: 2 DHICA + O2 => 2 H2O + 2 IQCA
Compartment: melanosome lumen
Enzyme or catalyst: tyrp1b [melanosome membrane], catechol oxidase activity (EC 1.10.3.1)
Where:
  IQCA = indole-5,6-quinone-2-carboxylate
PMID: 16704458, 11171088, 25093188

Genes (2): dct, tyrp1b